Pathway: Teichoic acid biosynthesis - Nitrobacter winogradskyi
KEGG pathway nwi00552
Organism: Nitrobacter winogradskyi (Prokaryotes > Bacteria > Alphaproteobacteria > Nitrobacter)
Derived from the reference map by orthology, which does not show that the pathway is active here.
Only part of this genome's gene assignments is listed here.
Class: Metabolism > Glycan biosynthesis and metabolism

Reactions:
  di-trans,poly-cis-Undecaprenyl diphosphate => di-trans,poly-cis-Undecaprenyl phosphate. di-trans,poly-cis-Undecaprenyl diphosphate + H2O <=> di-trans,poly-cis-Undecaprenyl phosphate + Orthophosphate (R05627, EC 3.6.1.27). Catalysed by undecaprenyl-diphosphatase: Nwi_0165.
